Pathway: ABC transporters - Humibacter ginsenosidimutans
KEGG pathway huw02010
Organism: Humibacter ginsenosidimutans (Prokaryotes > Bacteria > Actinomycetota > Humibacter)
The steps and any description are KEGG's general ones. This genome's genes are matched to them by orthology.
Only part of this genome's gene assignments is listed here.
Class: Environmental Information Processing > Membrane transport

The ATP-binding cassette (ABC) transporters form one of the largest known protein families, and are widespread in bacteria, archaea, and eukaryotes. They couple ATP hydrolysis to active transport of a wide variety of substrates such as ions, sugars, lipids, sterols, peptides, proteins, and drugs. The structure of a prokaryotic ABC transporter usually consists of three components; typically two integral membrane proteins each having six transmembrane segments, two peripheral proteins that bind and hydrolyze ATP, and a periplasmic (or lipoprotein) substrate-binding protein. Many of the genes for the three components form operons as in fact observed in many bacterial and archaeal genomes. On the other hand, in a typical eukaryotic ABC transporter, the membrane spanning protein and the ATP-binding protein are fused, forming a multi-domain protein with the membrane-spanning domain (MSD) and the nucleotide-binding domain (NBD).

## Interactions and regulation (reference wiring, genes placed by orthology)
* Orthophosphate is linked to the complex of FPZ11_08520 [pstB] + pstA + pstC + pstS (relation type not given).
* Lipo-oligosaccharide is linked to FPZ11_17880 [nodI] (relation type not given).
* Spermidine/Putrescine is linked to the complex of FPZ11_15670 [potA] + FPZ11_15660 [potB] (relation type not given).
* Molybdate is linked to the complex of FPZ11_03250 [modC] + modB + modA (relation type not given).
* Lipoprotein is linked to FPZ11_08120 [lolD] (relation type not given).
* Maltose/Maltodextrin is linked to ugpC (relation type not given).
* Betaine/Choline/L-Proline is linked to FPZ11_03540 [opuA] (relation type not given).
* Galactose oligosaccharide/Cyclomaltodextrin/Maltodextrin is linked to the complex of ugpC + FPZ11_16255 [ganP] (relation type not given).
* L-Valine/L-Leucine/L-Isoleucine is linked to FPZ11_10170 [livH] (relation type not given).
* Melibiose/Raffinose/Isomaltotriose is linked to the complex of ugpC + FPZ11_14595 [msmG] (relation type not given).
* Mannitol/D-Sorbitol is linked to ugpC (relation type not given).
* Sucrose/Maltose/alpha,alpha-Trehalose is linked to ugpC (relation type not given).
* alpha,alpha-Trehalose/Maltose is linked to FPZ11_16785 [thuG]/FPZ11_16805 [thuG] (relation type not given).
* N-Acetyl-D-glucosamine is linked to the complex of FPZ11_06380 [ngcF] + ngcE (relation type not given).
* Glutathione is linked to FPZ11_06055 [gsiB] (relation type not given).
* Cellobiose is linked to ugpC (relation type not given).
* alpha-1,5-L-Arabinobiose/alpha-1,5-L-Arabinotriose/alpha-1,5-L-Arabinotetraose is linked to ugpC (relation type not given).
* Chitobiose is linked to ugpC (relation type not given).
* Coelichelin/Fe-enterobactin is linked to the complex of FPZ11_16130 [fagD] + FPZ11_02190 [fepC]/FPZ11_16135 [fepC] + FPZ11_16140 [fepG] (relation type not given).
* D-Glucose/D-Mannose is linked to ugpC (relation type not given).
* Adenosine/Inosine/Uridine is linked to FPZ11_18005 [nupA] (relation type not given).
* D-Xylose is linked to the complex of FPZ11_13515 [xylG] + FPZ11_13520 [xylF] (relation type not given).
* AI-2/D-Ribose/D-Xylose is linked to the complex of FPZ11_17305 [rbsA] + FPZ11_17310 [rbsC] (relation type not given).

## Genes
* FPZ11_10170: ABC transporter permease [K01997]
* FPZ11_03250: ATP-binding cassette domain-containing protein [K02017; EC 7.3.2.5]
* modB (FPZ11_03245): molybdate transport system permease protein [K02018]
* modA (FPZ11_03240): molybdate transport system substrate-binding protein [K02020]
* FPZ11_08520: phosphate ABC transporter ATP-binding protein [K02036; EC 7.3.2.1]
* pstC (FPZ11_08510): phosphate transport system permease protein [K02037]
* pstA (FPZ11_08515): phosphate transport system permease protein [K02038]
* pstS (FPZ11_08505): phosphate transport system substrate-binding protein [K02040]
* FPZ11_03540: ATP-binding cassette domain-containing protein [K05847; EC 7.6.2.9]
* FPZ11_17880: ATP-binding cassette domain-containing protein [K09695]
* FPZ11_08120: ABC transporter ATP-binding protein [K09810; EC 7.6.2.-]
* FPZ11_05415: ABC transporter permease [K09811]
* ugpC (FPZ11_08395): multiple sugar transport system ATP-binding protein [K10112; EC 7.5.2.-]
* FPZ11_14595: carbohydrate ABC transporter permease [K10119]
* ngcE (FPZ11_06385): N-acetylglucosamine transport system substrate-binding protein [K10200]
* ngcE (FPZ11_11930): N-acetylglucosamine transport system substrate-binding protein [K10200]
* FPZ11_06380: sugar ABC transporter permease [K10201]
* FPZ11_16785: carbohydrate ABC transporter permease [K10238]
* FPZ11_16805: carbohydrate ABC transporter permease [K10238]
* FPZ11_17310: ABC transporter permease [K10440]
* FPZ11_17305: sugar ABC transporter ATP-binding protein [K10441; EC 7.5.2.7]
* FPZ11_13520: sugar ABC transporter substrate-binding protein [K10543]
* FPZ11_13515: sugar ABC transporter ATP-binding protein [K10545; EC 7.5.2.10]
* FPZ11_13500: sugar ABC transporter permease [K10547]
* FPZ11_15660: ABC transporter permease [K11071]
* FPZ11_15670: ABC transporter ATP-binding protein [K11072; EC 7.6.2.11]
* FPZ11_06055: ABC transporter family substrate-binding protein [K13889]
* FPZ11_16255: ABC transporter permease subunit [K15771]
* cydC (FPZ11_02395): ATP-binding cassette, subfamily C, bacterial CydCD [K16014]
* FPZ11_19020: ABC transporter ATP-binding protein [K18887]
* FPZ11_16140: iron chelate uptake ABC transporter family permease subunit [K23187]
* FPZ11_02190: ABC transporter ATP-binding protein [K23188; EC 7.2.2.17, 7.2.2.-]
* FPZ11_16135: ABC transporter ATP-binding protein [K23188; EC 7.2.2.17, 7.2.2.-]
* FPZ11_18005: ABC transporter ATP-binding protein [K23537]
* FPZ11_16130: ABC transporter substrate-binding protein [K25286]
